Acetyl-CoA biosynthesis in Mesorhizobium amorphae CCNWGS0123

Class: Metabolic intermediate biosynthesis. Proteins placed by automatic annotation (unreviewed entries).

Sub-pathway: acetyl-CoA from acetate
Step 1 of 2: acetate kinase (EC 2.7.2.1). Genes: ackA (MEA186_07974, G6Y6N0)
  acetate + ATP = acetyl phosphate + ADP [RHEA:11352]
